# Glycine, serine and threonine metabolism - Musa acuminata (dessert banana)
KEGG pathway mus00260
Organism: Musa acuminata (dessert banana) (Eukaryotes > Plants > Monocots > Banana family)
The steps and any description are KEGG's general ones. This genome's genes are matched to them by orthology.
Class: Metabolism > Amino acid metabolism

Threonine biosynthesis, aspartate => homoserine => threonine (module M00018, complete in this genome):
1) L-Aspartate => 4-Phospho-L-aspartate. ATP + L-Aspartate <=> ADP + 4-Phospho-L-aspartate (R00480, EC 2.7.2.4). Catalysed by aspartate kinase: 103993455, 103994410, 103975133; bifunctional aspartokinase / homoserine dehydrogenase 1: 103982514, 103983587.
2) 4-Phospho-L-aspartate => L-Aspartate 4-semialdehyde. L-Aspartate 4-semialdehyde + Orthophosphate + NADP+ <=> 4-Phospho-L-aspartate + NADPH + H+ (R02291, EC 1.2.1.11). Catalysed by aspartate-semialdehyde dehydrogenase: 103968558.
3) L-Aspartate 4-semialdehyde <=> L-Homoserine. L-Homoserine + NAD+ <=> L-Aspartate 4-semialdehyde + NADH + H+ (R01773, EC 1.1.1.3). Catalysed by homoserine dehydrogenase: 103993438; bifunctional aspartokinase / homoserine dehydrogenase 1: 103982514, 103983587. Alternatively: L-Homoserine + NADP+ <=> L-Aspartate 4-semialdehyde + NADPH + H+ (R01775, EC 1.1.1.3). Catalysed by homoserine dehydrogenase: 103993438; bifunctional aspartokinase / homoserine dehydrogenase 1: 103982514, 103983587.
4) L-Homoserine => O-Phospho-L-homoserine. ATP + L-Homoserine <=> ADP + O-Phospho-L-homoserine (R01771, EC 2.7.1.39). Catalysed by homoserine kinase: 103974271.
5) O-Phospho-L-homoserine => L-Threonine. O-Phospho-L-homoserine + H2O <=> L-Threonine + Orthophosphate (R01466, EC 4.2.3.1). Catalysed by threonine synthase: 103980410, 103993906.

Serine biosynthesis, glycerate-3P => serine (module M00020, complete in this genome):
1) 3-Phospho-D-glycerate <=> 3-Phosphonooxypyruvate. 3-Phospho-D-glycerate + NAD+ <=> 3-Phosphonooxypyruvate + NADH + H+ (R01513, EC 1.1.1.95). Catalysed by D-3-phosphoglycerate dehydrogenase / 2-oxoglutarate reductase: 103981666, 103980562, 104000149, 103998714, 103980124.
2) 3-Phosphonooxypyruvate <=> O-Phospho-L-serine. O-Phospho-L-serine + 2-Oxoglutarate <=> 3-Phosphonooxypyruvate + L-Glutamate (R04173, EC 2.6.1.52). Catalysed by phosphoserine aminotransferase: 103980865, 103981462.
3) O-Phospho-L-serine => L-Serine. O-Phospho-L-serine + H2O <=> L-Serine + Orthophosphate (R00582, EC 3.1.3.3). Catalysed by phosphoserine phosphatase: 103996052, 103973330.

Betaine biosynthesis, choline => betaine (module M00555, complete in this genome):
1) Choline => Betaine aldehyde. Choline + Oxygen + 2 Reduced ferredoxin + 2 H+ <=> Betaine aldehyde + 2 H2O + 2 Oxidized ferredoxin (R07409, EC 1.14.15.7). Catalysed by choline monooxygenase: 103992295.
2) Betaine aldehyde => Betaine. Betaine aldehyde + NAD+ + H2O <=> Betaine + NADH + 2 H+ (R02565, EC 1.2.1.8). Catalysed by betaine-aldehyde dehydrogenase: 103998054; aldehyde dehydrogenase family 7 member A1: 103995197. Alternatively: Betaine aldehyde + NADP+ + H2O <=> Betaine + NADPH + 2 H+ (R02566, EC 1.2.1.8). Catalysed by betaine-aldehyde dehydrogenase: 103998054; aldehyde dehydrogenase family 7 member A1: 103995197.

Glycine cleavage system (module M00621, complete in this genome):
1) Glycine + Lipoylprotein <=> [Protein]-S8-aminomethyldihydrolipoyllysine + CO2 (R03425, EC 1.4.4.2). Catalysed by glycine cleavage system P protein (glycine dehydrogenase): 103978746, 103985799.
2) [Protein]-S8-aminomethyldihydrolipoyllysine + Tetrahydrofolate <=> Dihydrolipoylprotein + 5,10-Methylenetetrahydrofolate + Ammonia (R04125, EC 2.1.2.10). Catalysed by glycine cleavage system T protein (aminomethyltransferase): 103983689, 103988528.
3) Dihydrolipoylprotein => Lipoylprotein. Dihydrolipoylprotein + NAD+ <=> Lipoylprotein + NADH + H+ (R03815, EC 1.8.1.4). Catalysed by dihydrolipoyl dehydrogenase: 103971435, 103969606, 103978010, 103995590.
4) From the substrate of step 2: Glycine + Tetrahydrofolate => Ammonia + 5,10-Methylenetetrahydrofolate. Glycine + Tetrahydrofolate + NAD+ <=> 5,10-Methylenetetrahydrofolate + Ammonia + CO2 + NADH + H+ (R01221, EC 1.4.1.27). Catalysed by glycine cleavage system P protein (glycine dehydrogenase): 103978746, 103985799; dihydrolipoyl dehydrogenase: 103971435, 103969606, 103978010, 103995590; glycine cleavage system T protein (aminomethyltransferase): 103983689, 103988528; glycine cleavage system H protein: 103971401, 103979008, 103986305, 103980445, 103974216.

Betaine degradation, bacteria, betaine => pyruvate (module M00975, partly present):
1) Betaine => N,N-Dimethylglycine. Reaction R13016. No gene is listed for this step.
2) N,N-Dimethylglycine => Sarcosine. Reaction R01564 or R01565 or R13028. No gene is listed for this step.
3) Sarcosine => Glycine. Sarcosine + H2O + Oxygen <=> Glycine + Formaldehyde + Hydrogen peroxide (R00610, EC 1.5.3.1). Catalysed by sarcosine oxidase / L-pipecolate oxidase: 103981023.
4) Glycine <=> L-Serine. 5,10-Methylenetetrahydrofolate + Glycine + H2O <=> Tetrahydrofolate + L-Serine (R00945, EC 2.1.2.1). Catalysed by glycine hydroxymethyltransferase: 103996698, 103968848, 103993089, 103994193, 104000281, 103997160, 103988076, 103987126, 103979793, 103988851, 103968392.
5) L-Serine => Pyruvate. L-Serine <=> Pyruvate + Ammonia (R00220, EC 4.3.1.19). Catalysed by threonine dehydratase: 103998932, 103985092, 103993962.

Further reactions:
- L-Threonine <=> Glycine. L-Threonine <=> Glycine + Acetaldehyde (R00751, EC 4.1.2.48). Catalysed by threonine aldolase: 103975743.
- Aminoacetone => Methylglyoxal. Aminoacetone + H2O + Oxygen <=> Methylglyoxal + Ammonia + Hydrogen peroxide (R02529, EC 1.4.3.21). Catalysed by primary-amine oxidase: 103968460, 103994655, 103997609, 103987137, 103987620, 103995027, 103993955, 103993259.
- Glycine <=> Glyoxylate. Glycine + 2-Oxoglutarate <=> Glyoxylate + L-Glutamate (R00372, EC 2.6.1.4, 2.6.1.44). Catalysed by alanine-glyoxylate transaminase / (R)-3-amino-2-methylpropionate-pyruvate transaminase: 103968632, 103994815, 103989682, 103984267; alanine-glyoxylate transaminase / serine-glyoxylate transaminase / serine-pyruvate transaminase: 103992375, 103996370; glutamate--glyoxylate aminotransferase: 103994683, 103989410.
- Glycine <=> L-Allothreonine. L-Allothreonine <=> Glycine + Acetaldehyde (R06171, EC 4.1.2.48). Catalysed by threonine aldolase: 103975743.
- L-Threonine => 2-Oxobutanoate. L-Threonine <=> 2-Oxobutanoate + Ammonia (R00996, EC 4.3.1.19). Catalysed by threonine dehydratase: 103998932, 103985092, 103993962.
- L-Serine <=> Hydroxypyruvate. L-Serine + Pyruvate <=> Hydroxypyruvate + L-Alanine (R00585, EC 2.6.1.51). Catalysed by alanine-glyoxylate transaminase / serine-glyoxylate transaminase / serine-pyruvate transaminase: 103992375, 103996370.
- L-Serine <=> Glycine. L-Serine + Glyoxylate <=> Hydroxypyruvate + Glycine (R00588, EC 2.6.1.45). Catalysed by alanine-glyoxylate transaminase / serine-glyoxylate transaminase / serine-pyruvate transaminase: 103992375, 103996370.
- L-Serine <=> D-Serine (R00589, EC 5.1.1.18). Catalysed by serine racemase: 103984797.
- L-Serine => L-Tryptophan. L-Serine + Indoleglycerol phosphate <=> L-Tryptophan + D-Glyceraldehyde 3-phosphate + H2O (R02722, EC 4.2.1.20). Catalysed by tryptophan synthase alpha chain: 103997571, 104000370, 103995120, 103974153; tryptophan synthase beta chain: 103980825; tryptophan synthase beta chain: 103972694.
- D-Glycerate <=> Hydroxypyruvate. D-Glycerate + NAD+ <=> Hydroxypyruvate + NADH + H+ (R01388, EC 1.1.1.29, 1.1.1.81). Catalysed by glycerate dehydrogenase: 103985791; glyoxylate/hydroxypyruvate reductase: 103985076, 103984938.
- D-Glycerate <=> Hydroxypyruvate. D-Glycerate + NADP+ <=> Hydroxypyruvate + NADPH + H+ (R01392, EC 1.1.1.79, 1.1.1.81). Catalysed by glyoxylate/hydroxypyruvate reductase: 103985076, 103984938.
- D-Glycerate => 3-Phospho-D-glycerate. ATP + D-Glycerate <=> ADP + 3-Phospho-D-glycerate (R01514, EC 2.7.1.31). Catalysed by D-glycerate 3-kinase: 103972931.
- 2-Phospho-D-glycerate <=> 3-Phospho-D-glycerate (R01518, EC 5.4.2.11, 5.4.2.12). Catalysed by 2,3-bisphosphoglycerate-dependent phosphoglycerate mutase: 103997823, 103976941, 103983912; 2,3-bisphosphoglycerate-independent phosphoglycerate mutase: 103969519, 103992497, 103981096; 2,3-bisphosphoglycerate-dependent phosphoglycerate mutase: 103991536.

Modules complete in this genome:
- Serine biosynthesis, glycerate-3P => serine (M00020)
- Threonine biosynthesis, aspartate => homoserine => threonine (M00018)
- Betaine biosynthesis, choline => betaine (M00555)
- Glycine cleavage system (M00621)
